One subsystem of AGORA2 Escherichia coli Mt1B1, a genome-scale metabolic model of Escherichia coli Mt1B1, version 2.01: 128 reactions and 10 genes.

- 10-methyl-trans-undec-2-enoyl-ACP + H+ + NADH -> 10-methyl-undecanoyl-ACP + NAD+ in the cytosol. 10-methyl-trans-undec-2-enoyl-ACPNAD+ oxidoreductase (A-specific) (EC 1.3.1.9), encoded by Escherichia_coli_Mt1B1__.RAST.CDS.3389. MetaNetX MNXR27722.
- 10-methyl-undecanoyl-ACP + H+ + Malonyl-[acyl-carrier protein] -> 12-methyl-3-oxo-tridecanoyl-ACP + acyl carrier protein + CO2 in the cytosol. 10-methyl-undecanoyl-ACPmalonyl-[acyl-carrier-protein] C-acyltransferase (decarboxylating) (EC 2.3.1.41), encoded by Escherichia_coli_Mt1B1__.RAST.CDS.3646 and Escherichia_coli_Mt1B1__.RAST.CDS.3642. MetaNetX MNXR47572.
- 12-methyl-3-oxo-tridecanoyl-ACP + H+ + NADPH <-> 12-methyl-3-hydroxy-tridecanoyl-ACP + NADP+ in the cytosol. 12-methyl-3-oxo-tridecanoyl-ACPNADP+ oxidoreductase (EC 1.1.1.100), encoded by Escherichia_coli_Mt1B1__.RAST.CDS.3644 or Escherichia_coli_Mt1B1__.RAST.CDS.104. MetaNetX MNXR27700.
- acyl carrier protein + CO2 + H2O + Myristoyl-ACP (n-C14:0ACP) + 2 NADP+ -> Dodecanoyl-ACP (n-C12:0ACP) + 3 H+ + Malonyl-[acyl-carrier protein] + 2 NADPH in the cytosol. Fatty-acyl-ACP synthase (n-C14:0ACP), reversed, no gene assigned. MetaNetX MNXR55397.
- Dodecanoyl-ACP (n-C12:0ACP) + H+ + Malonyl-[acyl-carrier protein] -> 3-Oxotetradecanoyl-[acyl-carrier protein] + acyl carrier protein + CO2 in the cytosol. 3-oxoacyl-[acyl-carrier-protein] synthase (n-C14:0) (EC 2.3.1.41), encoded by (Escherichia_coli_Mt1B1__.RAST.CDS.3642 and Escherichia_coli_Mt1B1__.RAST.CDS.3646) or Escherichia_coli_Mt1B1__.RAST.CDS.2337. MetaNetX MNXR81382.
- 3-Oxotetradecanoyl-[acyl-carrier protein] + H+ + NADPH <-> (R)-3-Hydroxytetradecanoyl-[acyl-carrier protein] + NADP+ in the cytosol. 3-oxoacyl-[acyl-carrier-protein] reductase (n-C14:0) (EC 1.1.1.100), encoded by Escherichia_coli_Mt1B1__.RAST.CDS.104 or Escherichia_coli_Mt1B1__.RAST.CDS.3644. MetaNetX MNXR68185.
- (R)-3-Hydroxytetradecanoyl-[acyl-carrier protein] -> H2O + trans-Tetradec-2-enoyl-[acyl-carrier protein] in the cytosol. 3-hydroxyacyl-[acyl-carrier-protein] dehydratase (n-C14:0) (EC 4.2.1.59), no gene assigned. MetaNetX MNXR68170.
- H+ + NADH + trans-Tetradec-2-enoyl-[acyl-carrier protein] -> Myristoyl-ACP (n-C14:0ACP) + NAD+ in the cytosol. enoyl-[acyl-carrier-protein] reductase (NADH) (n-C14:0) (EC 1.3.1.9), encoded by Escherichia_coli_Mt1B1__.RAST.CDS.3389. MetaNetX MNXR68773.
- H+ + Malonyl-[acyl-carrier protein] + Myristoyl-ACP (n-C14:0ACP) -> 3-Oxohexadecanoyl-[acyl-carrier protein] + acyl carrier protein + CO2 in the cytosol. 3-oxoacyl-[acyl-carrier-protein] synthase (n-C16:0) (EC 2.3.1.41), encoded by (Escherichia_coli_Mt1B1__.RAST.CDS.3646 and Escherichia_coli_Mt1B1__.RAST.CDS.3642) or Escherichia_coli_Mt1B1__.RAST.CDS.2337. MetaNetX MNXR81383.
- 3-Oxohexadecanoyl-[acyl-carrier protein] + H+ + NADPH <-> R-3-hydroxypalmitoyl-[acyl-carrier protein] + NADP+ in the cytosol. 3-oxoacyl-[acyl-carrier-protein] reductase (n-C16:0) (EC 1.1.1.100), encoded by Escherichia_coli_Mt1B1__.RAST.CDS.104 or Escherichia_coli_Mt1B1__.RAST.CDS.3644. MetaNetX MNXR68186.
- R-3-hydroxypalmitoyl-[acyl-carrier protein] -> H2O + trans-Hexadec-2-enoyl-[acyl-carrier protein] in the cytosol. 3-hydroxyacyl-[acyl-carrier-protein] dehydratase (n-C16:0) (EC 4.2.1.59), no gene assigned. MetaNetX MNXR68172.
- H+ + NADH + trans-Hexadec-2-enoyl-[acyl-carrier protein] -> NAD+ + Palmitoyl-ACP (n-C16:0ACP) in the cytosol. enoyl-[acyl-carrier-protein] reductase (NADH) (n-C16:0) (EC 1.3.1.9), encoded by Escherichia_coli_Mt1B1__.RAST.CDS.3389. MetaNetX MNXR74372.
- H+ + Malonyl-[acyl-carrier protein] + Palmitoyl-ACP (n-C16:0ACP) -> 3-Oxooctadecanoyl-[acyl-carrier protein] + acyl carrier protein + CO2 in the cytosol. 3-oxoacyl-[acyl-carrier-protein] synthase (n-C18:0) (EC 2.3.1.41), encoded by Escherichia_coli_Mt1B1__.RAST.CDS.3646 and Escherichia_coli_Mt1B1__.RAST.CDS.3642. MetaNetX MNXR79893.
- 3-Oxooctadecanoyl-[acyl-carrier protein] + H+ + NADPH <-> (R)-3-Hydroxyoctadecanoyl-[acyl-carrier protein] + NADP+ in the cytosol. 3-oxoacyl-[acyl-carrier-protein] reductase (n-C18:0) (EC 1.1.1.100), encoded by Escherichia_coli_Mt1B1__.RAST.CDS.3644 or Escherichia_coli_Mt1B1__.RAST.CDS.104. MetaNetX MNXR27735.
- (R)-3-Hydroxyoctadecanoyl-[acyl-carrier protein] -> H2O + trans-octadec-2-enoyl-[acyl-carrier protein] in the cytosol. 3-hydroxyacyl-[acyl-carrier-protein] dehydratase (n-C18:0) (EC 4.2.1.59), no gene assigned. MetaNetX MNXR27736.
- H+ + NADH + trans-octadec-2-enoyl-[acyl-carrier protein] -> NAD+ + Octadecanoyl-ACP (n-C18:0ACP) in the cytosol. enoyl-[acyl-carrier-protein] reductase (NADH) (n-C18:0) (EC 1.3.1.9), encoded by Escherichia_coli_Mt1B1__.RAST.CDS.3389. MetaNetX MNXR27738.
- H+ + Malonyl-[acyl-carrier protein] + Octanoyl-ACP (n-C8:0ACP) -> 3-Oxodecanoyl-[acyl-carrier protein] + acyl carrier protein + CO2 in the cytosol. 3-oxoacyl-[acyl-carrier-protein] synthase (n-C10:0) (EC 2.3.1.41), encoded by (Escherichia_coli_Mt1B1__.RAST.CDS.3642 and Escherichia_coli_Mt1B1__.RAST.CDS.3646) or Escherichia_coli_Mt1B1__.RAST.CDS.2337. MetaNetX MNXR81380.
- 3-Oxodecanoyl-[acyl-carrier protein] + H+ + NADPH <-> (R)-3-Hydroxydecanoyl-[acyl-carrier protein] + NADP+ in the cytosol. 3-oxoacyl-[acyl-carrier-protein] reductase (n-C10:0) (EC 1.1.1.100), encoded by Escherichia_coli_Mt1B1__.RAST.CDS.104 or Escherichia_coli_Mt1B1__.RAST.CDS.3644. MetaNetX MNXR68183.
- (R)-3-Hydroxydecanoyl-[acyl-carrier protein] -> H2O + trans-Dec-2-enoyl-[acyl-carrier protein] in the cytosol. 3-hydroxyacyl-[acyl-carrier-protein] dehydratase (n-C10:0) (EC 4.2.1.59), no gene assigned. MetaNetX MNXR68167.
- H+ + NADH + trans-Dec-2-enoyl-[acyl-carrier protein] -> Decanoyl-ACP (n-C10:0ACP) + NAD+ in the cytosol. enoyl-[acyl-carrier-protein] reductase (NADH) (n-C10:0) (EC 1.3.1.9), encoded by Escherichia_coli_Mt1B1__.RAST.CDS.3389. MetaNetX MNXR68768.
- Decanoyl-ACP (n-C10:0ACP) + H+ + Malonyl-[acyl-carrier protein] -> 3-Oxododecanoyl-[acyl-carrier protein] + acyl carrier protein + CO2 in the cytosol. 3-oxoacyl-[acyl-carrier-protein] synthase (n-C12:0) (EC 2.3.1.41), encoded by (Escherichia_coli_Mt1B1__.RAST.CDS.3642 and Escherichia_coli_Mt1B1__.RAST.CDS.3646) or Escherichia_coli_Mt1B1__.RAST.CDS.2337. MetaNetX MNXR81381.
- 3-Oxododecanoyl-[acyl-carrier protein] + H+ + NADPH <-> (R)-3-Hydroxydodecanoyl-[acyl-carrier protein] + NADP+ in the cytosol. 3-oxoacyl-[acyl-carrier-protein] reductase (n-C12:0) (EC 1.1.1.100), encoded by Escherichia_coli_Mt1B1__.RAST.CDS.104 or Escherichia_coli_Mt1B1__.RAST.CDS.3644. MetaNetX MNXR68184.
- (R)-3-Hydroxydodecanoyl-[acyl-carrier protein] -> H2O + trans-Dodec-2-enoyl-[acyl-carrier protein] in the cytosol. 3-hydroxyacyl-[acyl-carrier-protein] dehydratase (n-C12:0) (EC 4.2.1.59), no gene assigned. MetaNetX MNXR68168.
- H+ + NADH + trans-Dodec-2-enoyl-[acyl-carrier protein] -> Dodecanoyl-ACP (n-C12:0ACP) + NAD+ in the cytosol. enoyl-[acyl-carrier-protein] reductase (NADH) (n-C12:0) (EC 1.3.1.9), encoded by Escherichia_coli_Mt1B1__.RAST.CDS.3389. MetaNetX MNXR68770.
- 10-methyl-dodecanoyl-ACP + H+ + Malonyl-[acyl-carrier protein] -> 12-methyl-3-oxo-tetra-decanoyl-ACP + acyl carrier protein + CO2 in the cytosol. 10-methyl-dodecanoyl-ACPmalonyl-[acyl-carrier-protein] C-acyltransferase (decarboxylating) (EC 2.3.1.41), encoded by Escherichia_coli_Mt1B1__.RAST.CDS.3642 and Escherichia_coli_Mt1B1__.RAST.CDS.3646. MetaNetX MNXR47558.
- 12-methyl-3-oxo-tetra-decanoyl-ACP + H+ + NADPH <-> 12-methyl-3-hydroxy-tetra-decanoyl-ACP + NADP+ in the cytosol. 12-methyl-3-oxo-tetra-decanoyl-ACPNADP+ oxidoreductase (EC 1.1.1.100), encoded by Escherichia_coli_Mt1B1__.RAST.CDS.104 or Escherichia_coli_Mt1B1__.RAST.CDS.3644. MetaNetX MNXR27650.
- 12-methyl-3-hydroxy-tetra-decanoyl-ACP -> 12-methyl-trans-tetra-dec-2-enoyl-ACP + H2O in the cytosol. 12-methyl-3-hydroxy-tetra-decanoyl-ACP hydro-lyase (EC 4.2.1.59), no gene assigned. MetaNetX MNXR27651.
- 12-methyl-trans-tetra-dec-2-enoyl-ACP + H+ + NADH -> 12-methyl-tetra-decanoyl-ACP + NAD+ in the cytosol. 12-methyl-trans-tetra-dec-2-enoyl-ACPNAD+ oxidoreductase (A-specific) (EC 1.3.1.9), encoded by Escherichia_coli_Mt1B1__.RAST.CDS.3389. MetaNetX MNXR27711.
- 12-methyl-tetra-decanoyl-ACP + H+ + Malonyl-[acyl-carrier protein] -> 14-methyl-3-oxo-hexa-decanoyl-ACP + acyl carrier protein + CO2 in the cytosol. 12-methyl-tetra-decanoyl-ACPmalonyl-[acyl-carrier-protein] C-acyltransferase (decarboxylating) (EC 2.3.1.41), encoded by Escherichia_coli_Mt1B1__.RAST.CDS.3642 and Escherichia_coli_Mt1B1__.RAST.CDS.3646. MetaNetX MNXR47559.
- 14-methyl-3-oxo-hexa-decanoyl-ACP + H+ + NADPH <-> 14-methyl-3-hydroxy-hexa-decanoyl-ACP + NADP+ in the cytosol. 14-methyl-3-oxo-hexa-decanoyl-ACPNADP+ oxidoreductase (EC 1.1.1.100), encoded by Escherichia_coli_Mt1B1__.RAST.CDS.104 or Escherichia_coli_Mt1B1__.RAST.CDS.3644. MetaNetX MNXR27654.
- 14-methyl-3-hydroxy-hexa-decanoyl-ACP -> 14-methyl-trans-hexa-dec-2-enoyl-ACP + H2O in the cytosol. 14-methyl-3-hydroxy-hexa-decanoyl-ACP hydro-lyase (EC 4.2.1.59), no gene assigned. MetaNetX MNXR27655.
- 14-methyl-trans-hexa-dec-2-enoyl-ACP + H+ + NADH -> 14-methyl-hexa-decanoyl-ACP + NAD+ in the cytosol. 14-methyl-trans-hexa-dec-2-enoyl-ACPNAD+ oxidoreductase (A-specific) (EC 1.3.1.9), encoded by Escherichia_coli_Mt1B1__.RAST.CDS.3389. MetaNetX MNXR27712.
- 11-methyl-dodecanoyl-ACP + H+ + Malonyl-[acyl-carrier protein] -> 13-methyl-3-oxo-tetra-decanoyl-ACP + acyl carrier protein + CO2 in the cytosol. 11-methyl-dodecanoyl-ACPmalonyl-[acyl-carrier-protein] C-acyltransferase (decarboxylating) (EC 2.3.1.41), encoded by Escherichia_coli_Mt1B1__.RAST.CDS.3646 and Escherichia_coli_Mt1B1__.RAST.CDS.3642. MetaNetX MNXR47565.
- 13-methyl-3-oxo-tetra-decanoyl-ACP + H+ + NADPH <-> 13-methyl-3-hydroxy-tetra-decanoyl-ACP + NADP+ in the cytosol. 13-methyl-3-oxo-tetra-decanoyl-ACPNADP+ oxidoreductase (EC 1.1.1.100), encoded by Escherichia_coli_Mt1B1__.RAST.CDS.104 or Escherichia_coli_Mt1B1__.RAST.CDS.3644. MetaNetX MNXR27675.
- 13-methyl-3-hydroxy-tetra-decanoyl-ACP -> 13-methyl-trans-tetra-dec-2-enoyl-ACP + H2O in the cytosol. 13-methyl-3-hydroxy-tetra-decanoyl-ACP hydro-lyase (EC 4.2.1.59), no gene assigned. MetaNetX MNXR27676.
- 13-methyl-trans-tetra-dec-2-enoyl-ACP + H+ + NADH -> 13-methyl-tetra-decanoyl-ACP + NAD+ in the cytosol. 13-methyl-trans-tetra-dec-2-enoyl-ACPNAD+ oxidoreductase (A-specific) (EC 1.3.1.9), encoded by Escherichia_coli_Mt1B1__.RAST.CDS.3389. MetaNetX MNXR27717.
- 13-methyl-tetra-decanoyl-ACP + H+ + Malonyl-[acyl-carrier protein] -> 15-methyl-3-oxo-hexa-decanoyl-ACP + acyl carrier protein + CO2 in the cytosol. 13-methyl-tetra-decanoyl-ACPmalonyl-[acyl-carrier-protein] C-acyltransferase (decarboxylating) (EC 2.3.1.41), encoded by Escherichia_coli_Mt1B1__.RAST.CDS.3642 and Escherichia_coli_Mt1B1__.RAST.CDS.3646. MetaNetX MNXR47566.
- 15-methyl-3-oxo-hexa-decanoyl-ACP + H+ + NADPH <-> 15-methyl-3-hydroxy-hexa-decanoyl-ACP + NADP+ in the cytosol. 15-methyl-3-oxo-hexa-decanoyl-ACPNADP+ oxidoreductase (EC 1.1.1.100), encoded by Escherichia_coli_Mt1B1__.RAST.CDS.104 or Escherichia_coli_Mt1B1__.RAST.CDS.3644. MetaNetX MNXR27679.
- 15-methyl-3-hydroxy-hexa-decanoyl-ACP -> 15-methyl-trans-hexa-dec-2-enoyl-ACP + H2O in the cytosol. 15-methyl-3-hydroxy-hexa-decanoyl-ACP hydro-lyase (EC 4.2.1.59), no gene assigned. MetaNetX MNXR27680.
- 15-methyl-trans-hexa-dec-2-enoyl-ACP + H+ + NADH -> 15-methyl-hexa-decanoyl-ACP + NAD+ in the cytosol. 15-methyl-trans-hexa-dec-2-enoyl-ACPNAD+ oxidoreductase (A-specific) (EC 1.3.1.9), encoded by Escherichia_coli_Mt1B1__.RAST.CDS.3389. MetaNetX MNXR27718.
- 12-methyl-tridecanoyl-ACP + H+ + Malonyl-[acyl-carrier protein] -> 14-methyl-3-oxo-pentadecanoyl-ACP + acyl carrier protein + CO2 in the cytosol. 12-methyl-tridecanoyl-ACPmalonyl-[acyl-carrier-protein] C-acyltransferase (decarboxylating) (EC 2.3.1.41), encoded by Escherichia_coli_Mt1B1__.RAST.CDS.3642 and Escherichia_coli_Mt1B1__.RAST.CDS.3646. MetaNetX MNXR47573.
- 14-methyl-3-oxo-pentadecanoyl-ACP + H+ + NADPH <-> 14-methyl-3-hydroxy-pentadecanoyl-ACP + NADP+ in the cytosol. 14-methyl-3-oxo-pentadecanoyl-ACPNADP+ oxidoreductase (EC 1.1.1.100), encoded by Escherichia_coli_Mt1B1__.RAST.CDS.104 or Escherichia_coli_Mt1B1__.RAST.CDS.3644. MetaNetX MNXR27704.
- 2-methylpropionyl-ACP,isobutyryl-ACP + H+ + Malonyl-[acyl-carrier protein] -> 4-methyl-3-oxo-pentanoyl-ACP + acyl carrier protein + CO2 in the cytosol. 2-methylpropionyl-ACPmalonyl-[acyl-carrier-protein] C-acyltransferase (decarboxylating) (EC 2.3.1.41), encoded by Escherichia_coli_Mt1B1__.RAST.CDS.3642 and Escherichia_coli_Mt1B1__.RAST.CDS.3646. MetaNetX MNXR47568.
- 4-methyl-3-oxo-pentanoyl-ACP + H+ + NADPH <-> 4-methyl-3-hydroxy-pentanoyl-ACP + NADP+ in the cytosol. 4-methyl-3-oxo-pentanoyl-ACPNADP+ oxidoreductase (EC 1.1.1.100), encoded by Escherichia_coli_Mt1B1__.RAST.CDS.104 or Escherichia_coli_Mt1B1__.RAST.CDS.3644. MetaNetX MNXR27684.
- 3-methylbutanoyl-ACP,isovaleryl-ACP + H+ + Malonyl-[acyl-carrier protein] -> 5-methyl-3-oxo-hexanoyl-ACP + acyl carrier protein + CO2 in the cytosol. 3-methylbutanoyl-ACPmalonyl-[acyl-carrier-protein] C-acyltransferase (decarboxylating) (EC 2.3.1.41), encoded by Escherichia_coli_Mt1B1__.RAST.CDS.3642 and Escherichia_coli_Mt1B1__.RAST.CDS.3646. MetaNetX MNXR47561.
- 5-methyl-3-oxo-hexanoyl-ACP + H+ + NADPH <-> 5-methyl-3-hydroxy-hexanoyl-ACP + NADP+ in the cytosol. 5-methyl-3-oxo-hexanoyl-ACPNADP+ oxidoreductase (EC 1.1.1.100), encoded by Escherichia_coli_Mt1B1__.RAST.CDS.3644 or Escherichia_coli_Mt1B1__.RAST.CDS.104. MetaNetX MNXR27659.
- 5-methyl-3-hydroxy-hexanoyl-ACP -> 5-methyl-trans-hex-2-enoyl-ACP + H2O in the cytosol. 5-methyl-3-hydroxy-hexanoyl-ACP hydro-lyase (EC 4.2.1.59), no gene assigned. MetaNetX MNXR27660.
- 5-methyl-trans-hex-2-enoyl-ACP + H+ + NADH -> 5-methyl-hexanoyl-ACP + NAD+ in the cytosol. 5-methyl-trans-hex-2-enoyl-ACPNAD+ oxidoreductase (A-specific) (EC 1.3.1.9), encoded by Escherichia_coli_Mt1B1__.RAST.CDS.3389. MetaNetX MNXR27713.
- 5-methyl-hexanoyl-ACP + H+ + Malonyl-[acyl-carrier protein] -> 7-methyl-3-oxo-octanoyl-ACP + acyl carrier protein + CO2 in the cytosol. 5-methyl-hexanoyl-ACPmalonyl-[acyl-carrier-protein] C-acyltransferase (decarboxylating) (EC 2.3.1.41), encoded by Escherichia_coli_Mt1B1__.RAST.CDS.3646 and Escherichia_coli_Mt1B1__.RAST.CDS.3642. MetaNetX MNXR47562.
- 7-methyl-3-oxo-octanoyl-ACP + H+ + NADPH <-> 7-methyl-3-hydroxy-octanoyl-ACP + NADP+ in the cytosol. 7-methyl-3-oxo-octanoyl-ACPNADP+ oxidoreductase (EC 1.1.1.100), encoded by Escherichia_coli_Mt1B1__.RAST.CDS.3644 or Escherichia_coli_Mt1B1__.RAST.CDS.104. MetaNetX MNXR27663.
- 7-methyl-3-hydroxy-octanoyl-ACP -> 7-methyl-trans-oct-2-enoyl-ACP + H2O in the cytosol. 7-methyl-3-hydroxy-octanoyl-ACP hydro-lyase (EC 4.2.1.59), no gene assigned. MetaNetX MNXR27664.
- 7-methyl-trans-oct-2-enoyl-ACP + H+ + NADH -> 7-methyl-octanoyl-ACP + NAD+ in the cytosol. 7-methyl-trans-oct-2-enoyl-ACPNAD+ oxidoreductase (A-specific) (EC 1.3.1.9), encoded by Escherichia_coli_Mt1B1__.RAST.CDS.3389. MetaNetX MNXR27714.
- 7-methyl-octanoyl-ACP + H+ + Malonyl-[acyl-carrier protein] -> 9-methyl-3-oxo-decanoyl-ACP + acyl carrier protein + CO2 in the cytosol. 7-methyl-octanoyl-ACPmalonyl-[acyl-carrier-protein] C-acyltransferase (decarboxylating) (EC 2.3.1.41), encoded by Escherichia_coli_Mt1B1__.RAST.CDS.3642 and Escherichia_coli_Mt1B1__.RAST.CDS.3646. MetaNetX MNXR47563.
- 9-methyl-3-oxo-decanoyl-ACP + H+ + NADPH <-> 9-methyl-3-hydroxy-decanoyl-ACP + NADP+ in the cytosol. 9-methyl-3-oxo-decanoyl-ACPNADP+ oxidoreductase (EC 1.1.1.100), encoded by Escherichia_coli_Mt1B1__.RAST.CDS.104 or Escherichia_coli_Mt1B1__.RAST.CDS.3644. MetaNetX MNXR27667.
- 9-methyl-3-hydroxy-decanoyl-ACP -> 9-methyl-trans-dec-2-enoyl-ACP + H2O in the cytosol. 9-methyl-3-hydroxy-decanoyl-ACP hydro-lyase (EC 4.2.1.59), no gene assigned. MetaNetX MNXR27668.
- 9-methyl-trans-dec-2-enoyl-ACP + H+ + NADH -> 9-methyl-decanoyl-ACP + NAD+ in the cytosol. 9-methyl-trans-dec-2-enoyl-ACPNAD+ oxidoreductase (A-specific) (EC 1.3.1.9), encoded by Escherichia_coli_Mt1B1__.RAST.CDS.3389. MetaNetX MNXR27715.
- 9-methyl-decanoyl-ACP + H+ + Malonyl-[acyl-carrier protein] -> 11-methyl-3-oxo-dodecanoyl-ACP + acyl carrier protein + CO2 in the cytosol. 9-methyl-decanoyl-ACPmalonyl-[acyl-carrier-protein] C-acyltransferase (decarboxylating) (EC 2.3.1.41), encoded by Escherichia_coli_Mt1B1__.RAST.CDS.3642 and Escherichia_coli_Mt1B1__.RAST.CDS.3646. MetaNetX MNXR47564.
- 11-methyl-3-oxo-dodecanoyl-ACP + H+ + NADPH <-> 11-methyl-3-hydroxy-dodecanoyl-ACP + NADP+ in the cytosol. 11-methyl-3-oxo-dodecanoyl-ACPNADP+ oxidoreductase (EC 1.1.1.100), encoded by Escherichia_coli_Mt1B1__.RAST.CDS.104 or Escherichia_coli_Mt1B1__.RAST.CDS.3644. MetaNetX MNXR27671.
- 11-methyl-3-hydroxy-dodecanoyl-ACP -> 11-methyl-trans-dodec-2-enoyl-ACP + H2O in the cytosol. 11-methyl-3-hydroxy-dodecanoyl-ACP hydro-lyase (EC 4.2.1.59), no gene assigned. MetaNetX MNXR27672.
- 11-methyl-trans-dodec-2-enoyl-ACP + H+ + NADH -> 11-methyl-dodecanoyl-ACP + NAD+ in the cytosol. 11-methyl-trans-dodec-2-enoyl-ACPNAD+ oxidoreductase (A-specific) (EC 1.3.1.9), encoded by Escherichia_coli_Mt1B1__.RAST.CDS.3389. MetaNetX MNXR27716.
- 2-methylbutanoyl-ACP,2-methylbutyryl-ACP + H+ + Malonyl-[acyl-carrier protein] -> 4-methyl-3-oxo-hexanoyl-ACP + acyl carrier protein + CO2 in the cytosol. 4-methyl-3-oxo-hexanoyl-ACPmalonyl-[acyl-carrier-protein] C-acyltransferase (decarboxylating) (EC 2.3.1.41), encoded by Escherichia_coli_Mt1B1__.RAST.CDS.3646 and Escherichia_coli_Mt1B1__.RAST.CDS.3642. MetaNetX MNXR47554.
- 4-methyl-3-oxo-hexanoyl-ACP + H+ + NADPH <-> 4-methyl-3-hydroxy-hexanoyl-ACP + NADP+ in the cytosol. 4-methyl-3-oxo-hexanoyl-ACPNADP+ oxidoreductase (EC 1.1.1.100), encoded by Escherichia_coli_Mt1B1__.RAST.CDS.3644 or Escherichia_coli_Mt1B1__.RAST.CDS.104. MetaNetX MNXR27634.
- 4-methyl-3-hydroxy-hexanoyl-ACP -> 4-methyl-trans-hex-2-enoyl-ACP + H2O in the cytosol. 4-methyl-3-hydroxy-hexanoyl-ACP hydro-lyase (EC 4.2.1.59), no gene assigned. MetaNetX MNXR27635.
- 4-methyl-trans-hex-2-enoyl-ACP + H+ + NADH -> 4-methyl-hexanoyl-ACP + NAD+ in the cytosol. 4-methyl-trans-hex-2-enoyl-ACPNAD+ oxidoreductase (A-specific) (EC 1.3.1.9), encoded by Escherichia_coli_Mt1B1__.RAST.CDS.3389. MetaNetX MNXR27707.
- 4-methyl-hexanoyl-ACP + H+ + Malonyl-[acyl-carrier protein] -> 6-methyl-3-oxo-octanoyl-ACP + acyl carrier protein + CO2 in the cytosol. 4-methyl-hexanoyl-ACPmalonyl-[acyl-carrier-protein] C-acyltransferase (decarboxylating) (EC 2.3.1.41), encoded by Escherichia_coli_Mt1B1__.RAST.CDS.3646 and Escherichia_coli_Mt1B1__.RAST.CDS.3642. MetaNetX MNXR47555.
- 6-methyl-3-oxo-octanoyl-ACP + H+ + NADPH <-> 6-methyl-3-hydroxy-octanoyl-ACP + NADP+ in the cytosol. 6-methyl-3-oxo-octanoyl-ACPNADP+ oxidoreductase (EC 1.1.1.100), encoded by Escherichia_coli_Mt1B1__.RAST.CDS.104 or Escherichia_coli_Mt1B1__.RAST.CDS.3644. MetaNetX MNXR27638.
- 6-methyl-3-hydroxy-octanoyl-ACP -> 6-methyl-trans-oct-2-enoyl-ACP + H2O in the cytosol. 6-methyl-3-hydroxy-octanoyl-ACP hydro-lyase (EC 4.2.1.59), no gene assigned. MetaNetX MNXR27639.
- 6-methyl-trans-oct-2-enoyl-ACP + H+ + NADH -> 6-methyl-octanoyl-ACP + NAD+ in the cytosol. 6-methyl-trans-oct-2-enoyl-ACPNAD+ oxidoreductase (A-specific) (EC 1.3.1.9), encoded by Escherichia_coli_Mt1B1__.RAST.CDS.3389. MetaNetX MNXR27708.
- 6-methyl-octanoyl-ACP + H+ + Malonyl-[acyl-carrier protein] -> 8-methyl-3-oxo-decanoyl-ACP + acyl carrier protein + CO2 in the cytosol. 6-methyl-octanoyl-ACPmalonyl-[acyl-carrier-protein] C-acyltransferase (decarboxylating) (EC 2.3.1.41), encoded by Escherichia_coli_Mt1B1__.RAST.CDS.3642 and Escherichia_coli_Mt1B1__.RAST.CDS.3646. MetaNetX MNXR47556.
- 8-methyl-3-oxo-decanoyl-ACP + H+ + NADPH <-> 8-methyl-3-hydroxy-decanoyl-ACP + NADP+ in the cytosol. 8-methyl-3-oxo-decanoyl-ACPNADP+ oxidoreductase (EC 1.1.1.100), encoded by Escherichia_coli_Mt1B1__.RAST.CDS.104 or Escherichia_coli_Mt1B1__.RAST.CDS.3644. MetaNetX MNXR27642.
- 8-methyl-3-hydroxy-decanoyl-ACP -> 8-methyl-trans-dec-2-enoyl-ACP + H2O in the cytosol. 8-methyl-3-hydroxy-decanoyl-ACP hydro-lyase (EC 4.2.1.59), no gene assigned. MetaNetX MNXR27643.
- 8-methyl-trans-dec-2-enoyl-ACP + H+ + NADH -> 8-methyl-decanoyl-ACP + NAD+ in the cytosol. 8-methyl-trans-dec-2-enoyl-ACPNAD+ oxidoreductase (A-specific) (EC 1.3.1.9), encoded by Escherichia_coli_Mt1B1__.RAST.CDS.3389. MetaNetX MNXR27709.
- 8-methyl-decanoyl-ACP + H+ + Malonyl-[acyl-carrier protein] -> 10-methyl-3-oxo-dodecanoyl-ACP + acyl carrier protein + CO2 in the cytosol. 8-methyl-decanoyl-ACPmalonyl-[acyl-carrier-protein] C-acyltransferase (decarboxylating) (EC 2.3.1.41), encoded by Escherichia_coli_Mt1B1__.RAST.CDS.3646 and Escherichia_coli_Mt1B1__.RAST.CDS.3642. MetaNetX MNXR47557.
- 10-methyl-3-oxo-dodecanoyl-ACP + H+ + NADPH <-> 10-methyl-3-hydroxy-dodecanoyl-ACP + NADP+ in the cytosol. 10-methyl-3-oxo-dodecanoyl-ACPNADP+ oxidoreductase (EC 1.1.1.100), encoded by Escherichia_coli_Mt1B1__.RAST.CDS.104 or Escherichia_coli_Mt1B1__.RAST.CDS.3644. MetaNetX MNXR27646.
- 10-methyl-3-hydroxy-dodecanoyl-ACP -> 10-methyl-trans-dodec-2-enoyl-ACP + H2O in the cytosol. 10-methyl-3-hydroxy-dodecanoyl-ACP hydro-lyase (EC 4.2.1.59), no gene assigned. MetaNetX MNXR27647.
- 10-methyl-trans-dodec-2-enoyl-ACP + H+ + NADH -> 10-methyl-dodecanoyl-ACP + NAD+ in the cytosol. 10-methyl-trans-dodec-2-enoyl-ACPNAD+ oxidoreductase (A-specific) (EC 1.3.1.9), encoded by Escherichia_coli_Mt1B1__.RAST.CDS.3389. MetaNetX MNXR27710.
- 4-methyl-pentanoyl-ACP + H+ + Malonyl-[acyl-carrier protein] -> 6-methyl-3-oxo-heptanoyl-ACP + acyl carrier protein + CO2 in the cytosol. 4-methyl-pentanoyl-ACPmalonyl-[acyl-carrier-protein] C-acyltransferase (decarboxylating) (EC 2.3.1.41), encoded by Escherichia_coli_Mt1B1__.RAST.CDS.3646 and Escherichia_coli_Mt1B1__.RAST.CDS.3642. MetaNetX MNXR47569.
- 6-methyl-3-oxo-heptanoyl-ACP + H+ + NADPH <-> 6-methyl-3-hydroxy-heptanoyl-ACP + NADP+ in the cytosol. 6-methyl-3-oxo-heptanoyl-ACPNADP+ oxidoreductase (EC 1.1.1.100), encoded by Escherichia_coli_Mt1B1__.RAST.CDS.3644 or Escherichia_coli_Mt1B1__.RAST.CDS.104. MetaNetX MNXR27688.
- Butyryl-ACP (n-C4:0ACP) + H+ + Malonyl-[acyl-carrier protein] -> 3-Oxohexanoyl-[acyl-carrier protein] + acyl carrier protein + CO2 in the cytosol. 3-oxoacyl-[acyl-carrier-protein] synthase (n-C6:0) (EC 2.3.1.41), encoded by (Escherichia_coli_Mt1B1__.RAST.CDS.3642 and Escherichia_coli_Mt1B1__.RAST.CDS.3646) or Escherichia_coli_Mt1B1__.RAST.CDS.2337. MetaNetX MNXR81385.
- 3-Oxohexanoyl-[acyl-carrier protein] + H+ + NADPH <-> (R)-3-Hydroxyhexanoyl-[acyl-carrier protein] + NADP+ in the cytosol. 3-oxoacyl-[acyl-carrier-protein] reductase (n-C6:0) (EC 1.1.1.100), encoded by Escherichia_coli_Mt1B1__.RAST.CDS.3644 or Escherichia_coli_Mt1B1__.RAST.CDS.104. MetaNetX MNXR68190.
- (R)-3-Hydroxyhexanoyl-[acyl-carrier protein] -> H2O + trans-Hex-2-enoyl-[acyl-carrier protein] in the cytosol. 3-hydroxyacyl-[acyl-carrier-protein] dehydratase (n-C6:0) (EC 4.2.1.59), no gene assigned. MetaNetX MNXR68177.
- H+ + NADH + trans-Hex-2-enoyl-[acyl-carrier protein] -> Hexanoyl-ACP (n-C6:0ACP) + NAD+ in the cytosol. enoyl-[acyl-carrier-protein] reductase (NADH) (n-C6:0) (EC 1.3.1.9), encoded by Escherichia_coli_Mt1B1__.RAST.CDS.3389. MetaNetX MNXR68780.
- H+ + Hexanoyl-ACP (n-C6:0ACP) + Malonyl-[acyl-carrier protein] -> 3-Oxooctanoyl-[acyl-carrier protein] + acyl carrier protein + CO2 in the cytosol. 3-oxoacyl-[acyl-carrier-protein] synthase (n-C8:0) (EC 2.3.1.41), encoded by (Escherichia_coli_Mt1B1__.RAST.CDS.3642 and Escherichia_coli_Mt1B1__.RAST.CDS.3646) or Escherichia_coli_Mt1B1__.RAST.CDS.2337. MetaNetX MNXR81386.
- 3-Oxooctanoyl-[acyl-carrier protein] + H+ + NADPH <-> (R)-3-Hydroxyoctanoyl-[acyl-carrier protein] + NADP+ in the cytosol. 3-oxoacyl-[acyl-carrier-protein] reductase (n-C8:0) (EC 1.1.1.100), encoded by Escherichia_coli_Mt1B1__.RAST.CDS.3644 or Escherichia_coli_Mt1B1__.RAST.CDS.104. MetaNetX MNXR68191.
- (R)-3-Hydroxyoctanoyl-[acyl-carrier protein] -> H2O + trans-Oct-2-enoyl-[acyl-carrier protein] in the cytosol. 3-hydroxyacyl-[acyl-carrier-protein] dehydratase (n-C8:0) (EC 4.2.1.59), no gene assigned. MetaNetX MNXR68178.
- H+ + NADH + trans-Oct-2-enoyl-[acyl-carrier protein] -> NAD+ + Octanoyl-ACP (n-C8:0ACP) in the cytosol. enoyl-[acyl-carrier-protein] reductase (NADH) (n-C8:0) (EC 1.3.1.9), encoded by Escherichia_coli_Mt1B1__.RAST.CDS.3389. MetaNetX MNXR68782.
- 6-methyl-heptanoyl-ACP + H+ + Malonyl-[acyl-carrier protein] -> 8-methyl-3-oxo-nonanoyl-ACP + acyl carrier protein + CO2 in the cytosol. 6-methyl-heptanoyl-ACPmalonyl-[acyl-carrier-protein] C-acyltransferase (decarboxylating) (EC 2.3.1.41), encoded by Escherichia_coli_Mt1B1__.RAST.CDS.3646 and Escherichia_coli_Mt1B1__.RAST.CDS.3642. MetaNetX MNXR47570.
- 8-methyl-3-oxo-nonanoyl-ACP + H+ + NADPH <-> 8-methyl-3-hydroxy-nonanoyl-ACP + NADP+ in the cytosol. 8-methyl-3-oxo-nonanoyl-ACPNADP+ oxidoreductase (EC 1.1.1.100), encoded by Escherichia_coli_Mt1B1__.RAST.CDS.104 or Escherichia_coli_Mt1B1__.RAST.CDS.3644. MetaNetX MNXR27692.
- 8-methyl-nonanoyl-ACP + H+ + Malonyl-[acyl-carrier protein] -> 10-methyl-3-oxo-undecanoyl-ACP + acyl carrier protein + CO2 in the cytosol. 8-methyl-nonanoyl-ACPmalonyl-[acyl-carrier-protein] C-acyltransferase (decarboxylating) (EC 2.3.1.41), encoded by Escherichia_coli_Mt1B1__.RAST.CDS.3646 and Escherichia_coli_Mt1B1__.RAST.CDS.3642. MetaNetX MNXR47571.
- 10-methyl-3-oxo-undecanoyl-ACP + H+ + NADPH <-> 10-methyl-3-hydroxy-undecanoyl-ACP + NADP+ in the cytosol. 10-methyl-3-oxo-undecanoyl-ACPNADP+ oxidoreductase (EC 1.1.1.100), encoded by Escherichia_coli_Mt1B1__.RAST.CDS.104 or Escherichia_coli_Mt1B1__.RAST.CDS.3644. MetaNetX MNXR27696.
- Acetyl-ACP + H+ + Malonyl-[acyl-carrier protein] -> acyl carrier protein + Acetoacetyl-ACP + CO2 in the cytosol. beta-ketoacyl-ACP synthase (EC 2.3.1.41), encoded by (Escherichia_coli_Mt1B1__.RAST.CDS.3642 and Escherichia_coli_Mt1B1__.RAST.CDS.3646) or Escherichia_coli_Mt1B1__.RAST.CDS.2337. MetaNetX MNXR83172.
- Acetoacetyl-ACP + H+ + NADPH <-> (3R)-3-Hydroxyacyl-[acyl-carrier protein] + NADP+ in the cytosol. 3-oxoacyl-[acyl-carrier-protein] reductase (n-C4:0) (EC 1.1.1.100), encoded by Escherichia_coli_Mt1B1__.RAST.CDS.104 or Escherichia_coli_Mt1B1__.RAST.CDS.3644. MetaNetX MNXR74285.
- (3R)-3-Hydroxyacyl-[acyl-carrier protein] -> But-2-enoyl-[acyl-carrier protein] + H2O in the cytosol. 3-hydroxyacyl-[acyl-carrier-protein] dehydratase (n-C4:0) (EC 4.2.1.59), no gene assigned. MetaNetX MNXR71008.
- But-2-enoyl-[acyl-carrier protein] + H+ + NADH -> Butyryl-ACP (n-C4:0ACP) + NAD+ in the cytosol. enoyl-[acyl-carrier-protein] reductase (NADH) (n-C4:0) (EC 1.3.1.9), encoded by Escherichia_coli_Mt1B1__.RAST.CDS.3389.
- 12-methyl-trans-tridec-2-enoyl-ACP + H+ + NADH -> 12-methyl-tridecanoyl-ACP + NAD+ in the cytosol. 12-methyl-trans-tridec-2-enoyl-ACPNAD+ oxidoreductase (A-specific) (EC 1.3.1.9), encoded by Escherichia_coli_Mt1B1__.RAST.CDS.3389. MetaNetX MNXR27723.
- 14-methyl-trans-pentadec-2-enoyl-ACP + H+ + NADH -> 14-methyl-pentadecanoyl-ACP + NAD+ in the cytosol. 14-methyl-trans-pentadec-2-enoyl-ACPNAD+ oxidoreductase (A-specific) (EC 1.3.1.9), encoded by Escherichia_coli_Mt1B1__.RAST.CDS.3389. MetaNetX MNXR27724.
- 4-methyl-trans-pent-2-enoyl-ACP + H+ + NADH -> 4-methyl-pentanoyl-ACP + NAD+ in the cytosol. 4-methyl-trans-pent-2-enoyl-ACPNAD+ oxidoreductase (A-specific) (EC 1.3.1.9), encoded by Escherichia_coli_Mt1B1__.RAST.CDS.3389. MetaNetX MNXR27719.
- 6-methyl-trans-hept-2-enoyl-ACP + H+ + NADH -> 6-methyl-heptanoyl-ACP + NAD+ in the cytosol. 6-methyl-trans-hept-2-enoyl-ACPNAD+ oxidoreductase (A-specific) (EC 1.3.1.9), encoded by Escherichia_coli_Mt1B1__.RAST.CDS.3389. MetaNetX MNXR27720.
- 8-methyl-trans-non-2-enoyl-ACP + H+ + NADH -> 8-methyl-nonanoyl-ACP + NAD+ in the cytosol. 8-methyl-trans-non-2-enoyl-ACPNAD+ oxidoreductase (A-specific) (EC 1.3.1.9), encoded by Escherichia_coli_Mt1B1__.RAST.CDS.3389. MetaNetX MNXR27721.
- 2-Methylprop-2-enoyl-CoA + H2O -> (S)-3-Hydroxyisobutyryl-CoA in the cytosol. 3-hydroxyacyl-CoA dehydratase (3-hydroxyisobutyryl-CoA) (EC 4.2.1.17), encoded by Escherichia_coli_Mt1B1__.RAST.CDS.583 or Escherichia_coli_Mt1B1__.RAST.CDS.2319. MetaNetX MNXR32870.
- (R)-3-hydroxybutanoyl-CoA(4-) <-> crotonoyl-CoA(4-) + H2O in the cytosol. 3-hydroxyacyl-CoA ((R)-3-hydroxybutanoyl-CoA) (EC 4.2.1.55), encoded by Escherichia_coli_Mt1B1__.RAST.CDS.106. MetaNetX MNXR154.
- (S)-3-hydroxybutanoyl-CoA(4-) <-> crotonoyl-CoA(4-) + H2O in the cytosol. 3-hydroxyacyl-CoA dehydratase (3-hydroxybutanoyl-CoA) (EC 4.2.1.17), encoded by Escherichia_coli_Mt1B1__.RAST.CDS.2319 or Escherichia_coli_Mt1B1__.RAST.CDS.583. MetaNetX MNXR1863.
- 2-methylcrotonoyl-CoA(4-) + H2O <-> (2S,3S)-3-hydroxy-2-methylbutanoyl-CoA(4-) in the cytosol. 2-Methylprop-2-enoyl-CoA (2-Methylbut-2-enoyl-CoA) (EC 4.2.1.17), encoded by Escherichia_coli_Mt1B1__.RAST.CDS.583 or Escherichia_coli_Mt1B1__.RAST.CDS.2319. MetaNetX MNXR1873.
- (2S,3S)-3-hydroxy-2-methylbutanoyl-CoA(4-) + NAD+ <-> 2-methylacetoacetyl-CoA(4-) + H+ + NADH in the cytosol. 3-hydroxyacyl-CoA dehydrogenase (2-Methylacetoacetyl-CoA) (EC 1.1.1.35), encoded by (Escherichia_coli_Mt1B1__.RAST.CDS.583 or Escherichia_coli_Mt1B1__.RAST.CDS.2319) and unknown gene. MetaNetX MNXR2909.
- ATP + CoA + tetradecanoate (n-C14:0) -> AMP + Diphosphate + Tetradecanoyl-CoA (n-C14:0CoA) in the cytosol. Fatty-Acid- Coenzyme A Ligase (Tetradecanoate) (EC 6.2.1.3), encoded by Escherichia_coli_Mt1B1__.RAST.CDS.2929.
- ATP + CoA + Hexadecanoate (n-C16:0) -> AMP + Palmitoyl-CoA (n-C16:0CoA) + Diphosphate in the cytosol. C160 Fatty Acid Activation (EC 6.2.1.3), encoded by Escherichia_coli_Mt1B1__.RAST.CDS.2929.
- ATP + CoA + Hexadecenoate (n-C16:1) <-> AMP + Hexadecenoyl-CoA (n-C16:1CoA) + Diphosphate in the cytosol. Fatty-Acid- Coenzyme A Ligase (Hexadecenoate), encoded by Escherichia_coli_Mt1B1__.RAST.CDS.2929. MetaNetX MNXR99156.
- ATP + CoA + octadecanoate (n-C18:0) -> AMP + Diphosphate + Stearoyl-CoA (n-C18:0CoA) in the cytosol. C180 Fatty Acid Activation (EC 6.2.1.3), encoded by Escherichia_coli_Mt1B1__.RAST.CDS.2929.
- ATP + CoA + octadecenoate (n-C18:1) -> AMP + Octadecenoyl-CoA (n-C18:1CoA) + Diphosphate in the cytosol. C181 Fatty Acid Activation (EC 6.2.1.3), encoded by Escherichia_coli_Mt1B1__.RAST.CDS.2929.
- ATP + CoA + Fatty acid (Anteiso-C15:0) <-> fa4coa,Anteiso-C15:0 CoA Anteisopentadecanoyl-CoA + AMP + Diphosphate in the cytosol. fatty-acid--CoA ligase (ANTEISO15) (EC 6.2.1.3), encoded by Escherichia_coli_Mt1B1__.RAST.CDS.2929. MetaNetX MNXR27602.
- ATP + CoA + Fatty acid (Anteiso-C17:0) <-> fa12coa,Anteiso-C17:0 CoA Anteisoheptadecanoyl-CoA + AMP + Diphosphate in the cytosol. fatty-acid--CoA ligase (ANTEISO17) (EC 6.2.1.3), encoded by Escherichia_coli_Mt1B1__.RAST.CDS.2929. MetaNetX MNXR27605.
- ATP + CoA + Fatty acid (Iso-C14:0) <-> AMP + fa1coa,Iso-C14:0 CoA Isotetradecanoyl-CoA + Diphosphate in the cytosol. fatty-acid--CoA ligase (ISO14) (EC 6.2.1.3), encoded by Escherichia_coli_Mt1B1__.RAST.CDS.2929. MetaNetX MNXR27601.
- ATP + CoA + Fatty acid (Iso-C15:0) <-> AMP + fa3coa,Iso-C15:0 CoA Isopentadecanoyl-CoA + Diphosphate in the cytosol. fatty-acid--CoA ligase (ISO15) (EC 6.2.1.3), encoded by Escherichia_coli_Mt1B1__.RAST.CDS.2929. MetaNetX MNXR27603.
- ATP + CoA + Fatty acid (iso-C16:0) <-> AMP + fa6coa,Iso-C16:0 CoA Isohexadecanoyl-CoA + Diphosphate in the cytosol. fatty-acid--CoA ligase (ISO16) (EC 6.2.1.3), encoded by Escherichia_coli_Mt1B1__.RAST.CDS.2929. MetaNetX MNXR27604.
- ATP + CoA + Fatty acid (Iso-C17:0) <-> AMP + fa11coa, Iso-C17:0 CoA Isoheptadecanoyl-CoA + Diphosphate in the cytosol. fatty-acid--CoA ligase (ISO17) (EC 6.2.1.3), encoded by Escherichia_coli_Mt1B1__.RAST.CDS.2929. MetaNetX MNXR27606.
- Acetoacetyl-CoA + H+ + NADH <-> (S)-3-hydroxybutanoyl-CoA(4-) + NAD+ in the cytosol. 3-hydroxyacyl-CoA dehydrogenase (acetoacetyl-CoA) (EC 1.1.1.35), encoded by (Escherichia_coli_Mt1B1__.RAST.CDS.583 or Escherichia_coli_Mt1B1__.RAST.CDS.2319) and unknown gene. MetaNetX MNXR2899.
- 3-Oxohexanoyl-CoA + H+ + NADH <-> (S)-3-Hydroxyhexanoyl-CoA + NAD+ in the cytosol. 3-hydroxyacyl-CoA dehydrogenase (3-oxohexanoyl-CoA) (EC 1.1.1.35), encoded by (Escherichia_coli_Mt1B1__.RAST.CDS.583 or Escherichia_coli_Mt1B1__.RAST.CDS.2319) and unknown gene. MetaNetX MNXR2901.
- 3-Oxooctanoyl-CoA + H+ + NADH <-> (S)-3-Hydroxyoctanoyl-CoA + NAD+ in the cytosol. 3-hydroxyacyl-CoA dehydrogenase (3-oxooctanoyl-CoA) (EC 1.1.1.35), encoded by (Escherichia_coli_Mt1B1__.RAST.CDS.2319 or Escherichia_coli_Mt1B1__.RAST.CDS.583) and unknown gene. MetaNetX MNXR2902.
- (S)-3-Hydroxyoctanoyl-CoA <-> H2O + trans-Oct-2-enoyl-CoA in the cytosol. 3-hydroxyacyl-CoA dehydratase (3-hydroxyoctanoyl-CoA) (EC 4.2.1.17), encoded by Escherichia_coli_Mt1B1__.RAST.CDS.2319 or Escherichia_coli_Mt1B1__.RAST.CDS.583. MetaNetX MNXR1867.
- 3-Oxodecanoyl-CoA + H+ + NADH <-> (S)-3-Hydroxydecanoyl-CoA + NAD+ in the cytosol. 3-hydroxyacyl-CoA dehydrogenase (3-oxodecanoyl-CoA) (EC 1.1.1.35), encoded by (Escherichia_coli_Mt1B1__.RAST.CDS.2319 or Escherichia_coli_Mt1B1__.RAST.CDS.583) and unknown gene. MetaNetX MNXR2903.
- (S)-3-Hydroxydecanoyl-CoA <-> trans-Dec-2-enoyl-CoA + H2O in the cytosol. 3-hydroxyacyl-CoA dehydratase (3-hydroxydecanoyl-CoA) (EC 4.2.1.17), encoded by Escherichia_coli_Mt1B1__.RAST.CDS.583 or Escherichia_coli_Mt1B1__.RAST.CDS.2319. MetaNetX MNXR1868.
- 3-Oxododecanoyl-CoA + H+ + NADH <-> (S)-3-Hydroxydodecanoyl-CoA + NAD+ in the cytosol. 3-hydroxyacyl-CoA dehydrogenase (3-oxododecanoyl-CoA) (EC 1.1.1.35), encoded by unknown gene and (Escherichia_coli_Mt1B1__.RAST.CDS.2319 or Escherichia_coli_Mt1B1__.RAST.CDS.583). MetaNetX MNXR2904.
- (S)-3-Hydroxydodecanoyl-CoA <-> trans-Dodec-2-enoyl-CoA + H2O in the cytosol. 3-hydroxyacyl-CoA dehydratase (3-hydroxydodecanoyl-CoA) (EC 4.2.1.17), encoded by Escherichia_coli_Mt1B1__.RAST.CDS.583 or Escherichia_coli_Mt1B1__.RAST.CDS.2319. MetaNetX MNXR1869.
- 3-Oxotetradecanoyl-CoA + H+ + NADH <-> (S)-3-Hydroxytetradecanoyl-CoA + NAD+ in the cytosol. 3-hydroxyacyl-CoA dehydrogenase (3-oxotetradecanoyl-CoA) (EC 1.1.1.35), encoded by unknown gene and (Escherichia_coli_Mt1B1__.RAST.CDS.583 or Escherichia_coli_Mt1B1__.RAST.CDS.2319). MetaNetX MNXR2905.
- (S)-3-Hydroxytetradecanoyl-CoA <-> H2O + trans-Tetradec-2-enoyl-CoA in the cytosol. 3-hydroxyacyl-CoA dehydratase (3-hydroxytetradecanoyl-CoA) (EC 4.2.1.17), encoded by Escherichia_coli_Mt1B1__.RAST.CDS.2319 or Escherichia_coli_Mt1B1__.RAST.CDS.583. MetaNetX MNXR1870.
- 3-oxopalmitoyl-CoA(4-) + H+ + NADH <-> (S)-3-Hydroxyhexadecanoyl-CoA + NAD+ in the cytosol. 3-hydroxyacyl-CoA dehydrogenase (3-oxohexadecanoyl-CoA) (EC 1.1.1.35), encoded by (Escherichia_coli_Mt1B1__.RAST.CDS.583 or Escherichia_coli_Mt1B1__.RAST.CDS.2319) and unknown gene. MetaNetX MNXR2906.
- (S)-3-Hydroxyhexadecanoyl-CoA <-> H2O + trans-Hexadec-2-enoyl-CoA in the cytosol. 3-hydroxyacyl-CoA dehydratase (3-hydroxyhexadecanoyl-CoA) (EC 4.2.1.17), encoded by Escherichia_coli_Mt1B1__.RAST.CDS.2319 or Escherichia_coli_Mt1B1__.RAST.CDS.583. MetaNetX MNXR1871.
- (3S)-3-Hydroxyadipyl-CoA + NAD+ -> H+ + NADH + 3-Oxoadipyl-CoA in the cytosol. 3-hydroxyadipyl-CoA dehydrogenase (NADH) (EC 1.1.1.35), encoded by (Escherichia_coli_Mt1B1__.RAST.CDS.583 or Escherichia_coli_Mt1B1__.RAST.CDS.2319) and unknown gene. MetaNetX MNXR60328.

Genes: Escherichia_coli_Mt1B1__.RAST.CDS.104, Escherichia_coli_Mt1B1__.RAST.CDS.3644, Escherichia_coli_Mt1B1__.RAST.CDS.3642, Escherichia_coli_Mt1B1__.RAST.CDS.3646, Escherichia_coli_Mt1B1__.RAST.CDS.2337, Escherichia_coli_Mt1B1__.RAST.CDS.3389, Escherichia_coli_Mt1B1__.RAST.CDS.2319, Escherichia_coli_Mt1B1__.RAST.CDS.583, Escherichia_coli_Mt1B1__.RAST.CDS.106, Escherichia_coli_Mt1B1__.RAST.CDS.2929

Subsystem: Fatty acid synthesis